Organism: Brachypodium distachyon
Source: MapMan bin assignment (PLAZA 5.0)

Biosynthesis (42):
LOC100824952 LOC100834445 LOC100826575 LOC100834366 LOC100844095 LOC100832157 LOC100842509 LOC100830370 LOC100830891 LOC100824299 LOC100838597 LOC100821944 LOC100840550 LOC100836814 LOC100842175 LOC100839314 LOC100835073 LOC100821360 LOC100823539 LOC100822923 LOC100842385 LOC100840298 LOC100839356 LOC100846412 LOC100844458
LOC100832757 LOC100837336 LOC100827052 LOC100828766 Bradi1g11530 LOC100838319 LOC100821019 LOC100824122 LOC100832116 LOC100828473 LOC100826194 LOC100837016 LOC100842336 Bradi4g26530 LOC100839116 LOC100825755 LOC100824610

Degradation (39):
- LOC104581874 (type I inositol polyphosphate 5-phosphatase 4)
- LOC100829688 (type I inositol polyphosphate 5-phosphatase 1)
- LOC100833231 (type IV inositol polyphosphate 5-phosphatase 7)
- LOC100831986 (phosphoinositide phospholipase C 2)
- LOC100828607 (type IV inositol polyphosphate 5-phosphatase 9)
- Bradi2g21850
- LOC100838416 (type II inositol polyphosphate 5-phosphatase 15)
- LOC100831074 (phosphoinositide phosphatase SAC8)
- LOC100829995 (type I inositol polyphosphate 5-phosphatase 10)
- LOC100823065 (phosphoinositide phosphatase SAC2)
- LOC100839321 (type II inositol polyphosphate 5-phosphatase 15)
- LOC100844934 (3'(2'),5'-bisphosphate nucleotidase)
- LOC100844148 (inositol monophosphatase 3)
- LOC100823772 (phosphatase IMPL1, chloroplastic)
- LOC100826765 (type I inositol polyphosphate 5-phosphatase 5)
- LOC100833213 (phosphoinositide phosphatase SAC7)
- LOC100831276 (type I inositol polyphosphate 5-phosphatase 5)
- LOC100829310 (type II inositol polyphosphate 5-phosphatase 15)
- LOC100842392 (phosphoinositide phosphatase SAC7)
- LOC100833209 (phosphoinositide phosphatase SAC2)
- LOC100833495 (phosphatidylinositol-3-phosphatase myotubularin-1)
- LOC100846535 (phosphatidylinositol 3,4,5-trisphosphate 3-phosphatase and protein-tyrosine-phosphatase PTEN2A)
- LOC100829999 (type IV inositol polyphosphate 5-phosphatase 3)
- LOC100835224 (phosphoinositide phospholipase C 2)
- LOC100829725 (type I inositol polyphosphate 5-phosphatase 4)
- LOC100823434 (type IV inositol polyphosphate 5-phosphatase 11)
- LOC100838652 (phosphoinositide phosphatase SAC2)
- LOC100835524 (type I inositol polyphosphate 5-phosphatase 8)
- LOC100840849 (type I inositol polyphosphate 5-phosphatase 4)
- LOC100830124 (phosphoinositide phosphatase SAC1)
- LOC100845478 (probable phosphoinositide phosphatase SAC9)
- LOC100824997 (type IV inositol polyphosphate 5-phosphatase 3)
- LOC100839658 (type I inositol polyphosphate 5-phosphatase 10)
- LOC100825249 (type IV inositol polyphosphate 5-phosphatase 9)
- LOC100828725 (type IV inositol polyphosphate 5-phosphatase 7)
- LOC100838463 (type I inositol polyphosphate 5-phosphatase 1)
- LOC100840369 (phosphoinositide phospholipase C 6)
- LOC100839274 (phosphoinositide phospholipase C 2)
- LOC100830356 (type IV inositol polyphosphate 5-phosphatase 9)

MapMan bin: Multi-process regulation > phosphatidylinositol and inositol phosphate system
Identifier: 27.5
Parent bin: Multi-process regulation
Child terms with annotated genes: Multi-process regulation > phosphatidylinositol and inositol phosphate system > biosynthesis (42); Multi-process regulation > phosphatidylinositol and inositol phosphate system > degradation (39)
